AMP biosynthesis via salvage pathway in Cephalopterus ornatus

Class: Purine metabolism. Proteins placed by automatic annotation (unreviewed entries).

Sub-pathway: AMP from adenosine
Step 1 of 1: adenosine kinase (EC 2.7.1.20). Genes: Adk (CEPORN_R01338, A0A7K5UFM7)
  adenosine + ATP = AMP + ADP + H(+) [RHEA:20824]
